# Nucleotide excision repair - Pseudomonas fragi
KEGG pathway pfz03420
Organism: Pseudomonas fragi (Prokaryotes > Bacteria > other Gammaproteobacteria > Pseudomonas)
Derived from the reference map by orthology, which does not show that the pathway is active here.
Only part of this genome's gene assignments is listed here.
Class: Genetic Information Processing > Replication and repair

## Genes
AV641_01645: aromatic ring-opening dioxygenase LigA [K01972; EC 6.5.1.2]
AV641_08350: DNA ligase (NAD(+)) LigA [K01972; EC 6.5.1.2]
AV641_00755: DNA polymerase I [K02335; EC 2.7.7.7]
AV641_03160: ATP-dependent DNA helicase [K03657; EC 5.6.2.4]
uvrD (AV641_22565): DNA helicase II [K03657; EC 5.6.2.4]
AV641_02685: ABC-ATPase UvrA [K03701]
AV641_13825: excinuclease ABC subunit B [K03702]
AV641_11300: ATP-dependent DNA helicase [K10844; EC 5.6.2.3]
